Phosphatidylglycerol biosynthesis in Simiduia agarivorans SA1 = DSM 21679

Class: Phospholipid metabolism. Proteins placed by automatic annotation (unreviewed entries).

Sub-pathway: phosphatidylglycerol from CDP-diacylglycerol
Step 2 of 2: phosphatidylglycerophosphatase (EC 3.1.3.27). Genes: M5M_09840 (K4KJK2)
  a 1,2-diacyl-sn-glycero-3-phospho-(1'-sn-glycero-3'-phosphate) + H2O = a 1,2-diacyl-sn-glycero-3-phospho-(1'-sn-glycerol) + phosphate [RHEA:33751]
